MapMan bin: Enzyme classification > EC_5 isomerases > EC_5.3 intramolecular oxidoreductase
Species: Carica papaya
Database: MapMan bin assignment (PLAZA 5.0)
Identifier: 50.5.3
Parent bin: Enzyme classification > EC_5 isomerases

Genes assigned to this bin (2):
- Cpa.g.sc95.75
- Cpa.g.sc75.2
